# Amino sugar and nucleotide sugar metabolism - Metabacillus endolithicus
KEGG pathway menl00520
Organism: Metabacillus endolithicus (Prokaryotes > Bacteria > Bacilli > Metabacillus)
Derived from the reference map by orthology, which does not show that the pathway is active here.
Class: Metabolism > Glycan biosynthesis and metabolism

UDP-MurNAc biosynthesis, Fru-6P => UDP-MurNAc (module M00995, complete in this genome):
(1) D-Fructose 6-phosphate => D-Glucosamine 6-phosphate. L-Glutamine + D-Fructose 6-phosphate <=> L-Glutamate + D-Glucosamine 6-phosphate (R00768, EC 2.6.1.16). Catalysed by glutamine---fructose-6-phosphate transaminase (isomerizing): glmS (MVE64_14510).
(2) D-Glucosamine 6-phosphate <=> alpha-D-Glucosamine 1-phosphate. alpha-D-Glucosamine 1-phosphate <=> D-Glucosamine 6-phosphate (R02060, EC 5.4.2.10). Catalysed by phosphoglucosamine mutase: glmM (MVE64_14505).
(3) alpha-D-Glucosamine 1-phosphate => N-Acetyl-alpha-D-glucosamine 1-phosphate. Acetyl-CoA + alpha-D-Glucosamine 1-phosphate <=> CoA + N-Acetyl-alpha-D-glucosamine 1-phosphate (R05332, EC 2.3.1.157). Catalysed by bifunctional UDP-N-acetylglucosamine pyrophosphorylase / glucosamine-1-phosphate N-acetyltransferase: glmU (MVE64_13785).
(4) N-Acetyl-alpha-D-glucosamine 1-phosphate => UDP-N-acetyl-alpha-D-glucosamine. UTP + N-Acetyl-alpha-D-glucosamine 1-phosphate <=> Diphosphate + UDP-N-acetyl-alpha-D-glucosamine (R00416, EC 2.7.7.23). Catalysed by bifunctional UDP-N-acetylglucosamine pyrophosphorylase / glucosamine-1-phosphate N-acetyltransferase: glmU.
(5) UDP-N-acetyl-alpha-D-glucosamine => UDP-N-acetyl-3-(1-carboxyvinyl)-D-glucosamine. Phosphoenolpyruvate + UDP-N-acetyl-alpha-D-glucosamine <=> UDP-N-acetyl-3-(1-carboxyvinyl)-D-glucosamine + Orthophosphate (R00660, EC 2.5.1.7). Catalysed by UDP-N-acetylglucosamine 1-carboxyvinyltransferase: murA (MVE64_12015).
(6) UDP-N-acetyl-3-(1-carboxyvinyl)-D-glucosamine => UDP-N-acetylmuramate. UDP-N-acetylmuramate + NAD+ <=> UDP-N-acetyl-3-(1-carboxyvinyl)-D-glucosamine + NADH + H+ (R03191, EC 1.3.1.98). Catalysed by UDP-N-acetylmuramate dehydrogenase: murB (MVE64_20265), murB (MVE64_23080). Alternatively: UDP-N-acetylmuramate + NADP+ <=> UDP-N-acetyl-3-(1-carboxyvinyl)-D-glucosamine + NADPH + H+ (R03192, EC 1.3.1.98). Catalysed by UDP-N-acetylmuramate dehydrogenase: murB.

UDP-Glc biosynthesis, Glc => UDP-Glc (module M00549, complete in this genome):
(1) alpha-D-Glucose => alpha-D-Glucose 6-phosphate. ATP + alpha-D-Glucose <=> ADP + alpha-D-Glucose 6-phosphate (R01786, EC 2.7.1.2). Catalysed by glucokinase: MVE64_05550, MVE64_11860, MVE64_19385.
(2) alpha-D-Glucose 6-phosphate <=> D-Glucose 1-phosphate. D-Glucose 1-phosphate <=> alpha-D-Glucose 6-phosphate (R00959, EC 5.4.2.2). Catalysed by phosphoglucomutase: MVE64_16905.
(3) D-Glucose 1-phosphate <=> UDP-glucose. UTP + D-Glucose 1-phosphate <=> Diphosphate + UDP-glucose (R00289, EC 2.7.7.9). Catalysed by UTP--glucose-1-phosphate uridylyltransferase: galU (MVE64_05355), galU (MVE64_11580).

Further reactions:
  UDP-glucose => UDP-glucuronate. UDP-glucose + H2O + 2 NAD+ <=> UDP-glucuronate + 2 NADH + 2 H+ (R00286, EC 1.1.1.22). Catalysed by UDPglucose 6-dehydrogenase: MVE64_11575.
  D-Fructose 6-phosphate <=> D-Mannose 6-phosphate. D-Mannose 6-phosphate <=> D-Fructose 6-phosphate (R00772, EC 5.3.1.8). Catalysed by mannose-6-phosphate isomerase: manA (MVE64_10030), manA (MVE64_19065).
  alpha-D-Galactose => alpha-D-Galactose 1-phosphate. ATP + alpha-D-Galactose <=> ADP + alpha-D-Galactose 1-phosphate (R01092, EC 2.7.1.6). Catalysed by galactokinase: MVE64_12545.
  UDP-glucose <=> UDP-alpha-D-galactose (R00291, EC 5.1.3.2). Catalysed by UDP-glucose 4-epimerase: galE (MVE64_05390), MVE64_11600, galE (MVE64_12540).
  D-Glucosamine 6-phosphate => D-Fructose 6-phosphate. D-Glucosamine 6-phosphate + H2O <=> D-Fructose 6-phosphate + Ammonia (R00765, EC 3.5.99.6). Catalysed by glucosamine-6-phosphate deaminase: nagB (MVE64_17595).
  UDP-N-acetyl-alpha-D-glucosamine <=> UDP-N-acetyl-D-mannosamine (R00420, EC 5.1.3.14). Catalysed by UDP-N-acetylglucosamine 2-epimerase (non-hydrolysing): wecB (MVE64_10685).
  N-Acetyl-D-glucosamine 6-phosphate => D-Glucosamine 6-phosphate. N-Acetyl-D-glucosamine 6-phosphate + H2O <=> D-Glucosamine 6-phosphate + Acetate (R02059, EC 3.5.1.25). Catalysed by N-acetylglucosamine-6-phosphate deacetylase: nagA (MVE64_17600).
  alpha-D-Glucose 6-phosphate <=> beta-D-Fructose 6-phosphate (R02740, EC 5.3.1.9). Catalysed by glucose-6-phosphate isomerase: MVE64_08415.
  alpha-D-Glucose 6-phosphate <=> D-Fructose 6-phosphate (R13199, EC 5.3.1.9). Catalysed by glucose-6-phosphate isomerase: MVE64_08415.
  D-Glucose 1-phosphate <=> ADP-glucose. ATP + D-Glucose 1-phosphate <=> Diphosphate + ADP-glucose (R00948, EC 2.7.7.27). Catalysed by glucose-1-phosphate adenylyltransferase: MVE64_07840, MVE64_07845.
  1,4-beta-D-Xylan => D-Xylose. D-Xylose + 1,4-beta-D-Xylan <=> 1,4-beta-D-Xylan + H2O (R01433, EC 3.2.1.37). Catalysed by xylan 1,4-beta-xylosidase: MVE64_16630.
  Arabinan => L-Arabinose. Arabinan + H2O <=> Arabinan + L-Arabinose (R01762, EC 3.2.1.55). Catalysed by alpha-L-arabinofuranosidase: MVE64_20220, MVE64_20250.
  D-Fructose => D-Fructose 6-phosphate. ATP + D-Fructose <=> ADP + D-Fructose 6-phosphate (R00760, EC 2.7.1.4). Catalysed by fructokinase: MVE64_11270, MVE64_15785.
  D-Glucose => alpha-D-Glucose 6-phosphate. Protein N(pi)-phospho-L-histidine + D-Glucose <=> Protein histidine + alpha-D-Glucose 6-phosphate (R02738, EC 2.7.1.199). Catalysed by glucose PTS system EIICBA or EIICB component: ptsG (MVE64_22065).

Other genes on the map:
  MVE64_10705: nucleotide sugar dehydrogenase [K13015; EC 1.1.1.136]

Modules complete in this genome:
  UDP-Glc biosynthesis, Glc => UDP-Glc (M00549)
  UDP-GlcNAc biosynthesis, prokaryotes, Fru-6P => UDP-GlcNAc (M00909)
  UDP-MurNAc biosynthesis, Fru-6P => UDP-MurNAc (M00995)
